Pathway: Tryptophan metabolism - Oceanicaulis alexandrii
KEGG pathway oax00380
Organism: Oceanicaulis alexandrii (Prokaryotes > Bacteria > Alphaproteobacteria > Oceanicaulis)
Genes are placed on KEGG's reference pathway by orthology. The organism may not use every step.
Only part of this genome's gene assignments is listed here.
Class: Metabolism > Amino acid metabolism

[Reactions]
* L-Tryptophan => L-Formylkynurenine. L-Tryptophan + Oxygen <=> L-Formylkynurenine (R00678, EC 1.13.11.11). Catalysed by tryptophan 2,3-dioxygenase: ABWI01_01300.
* 3-Hydroxy-L-kynurenine => 3-Hydroxyanthranilate. 3-Hydroxy-L-kynurenine + H2O <=> 3-Hydroxyanthranilate + L-Alanine (R02668, EC 3.7.1.3). Catalysed by kynureninase: ABWI01_07030.
* 3-Hydroxyanthranilate => Cinnavalininate. 2 3-Hydroxyanthranilate + 4 Oxygen <=> Cinnavalininate + 2 Superoxide + 2 Hydrogen peroxide + 2 H+ (R02670, EC 1.11.1.21). Catalysed by catalase-peroxidase: katG (ABWI01_09245).
* L-Formylkynurenine => Formylanthranilate. L-Formylkynurenine + H2O <=> Formylanthranilate + L-Alanine (R03936, EC 3.7.1.3). Catalysed by kynureninase: ABWI01_07030.
* L-Kynurenine => Anthranilate. L-Kynurenine + H2O <=> Anthranilate + L-Alanine (R00987, EC 3.7.1.3). Catalysed by kynureninase: ABWI01_07030.
* 2-Oxoadipate => Glutaryl-CoA. 2-Oxoadipate + CoA + NAD+ <=> Glutaryl-CoA + CO2 + NADH + H+ (R01933, EC 1.2.1.-). Catalysed by dihydrolipoyl dehydrogenase: lpdA (ABWI01_01100), lpdA (ABWI01_09910), lpdA (ABWI01_12085); 2-oxoglutarate dehydrogenase E2 component (dihydrolipoamide succinyltransferase): odhB (ABWI01_09900).
* Glutaryl-CoA => Crotonoyl-CoA. Glutaryl-CoA + Electron-transferring flavoprotein <=> Crotonoyl-CoA + Reduced electron-transferring flavoprotein + CO2 (R02488, EC 1.3.8.6). Catalysed by glutaryl-CoA dehydrogenase: ABWI01_06745.
* Crotonoyl-CoA => (S)-3-Hydroxybutanoyl-CoA. (S)-3-Hydroxybutanoyl-CoA <=> Crotonoyl-CoA + H2O (R03026, EC 4.2.1.17). Catalysed by enoyl-CoA hydratase: ABWI01_09370; 3-hydroxyacyl-CoA dehydrogenase / enoyl-CoA hydratase / 3-hydroxybutyryl-CoA epimerase: ABWI01_12455.
* (S)-3-Hydroxybutanoyl-CoA => Acetoacetyl-CoA. (S)-3-Hydroxybutanoyl-CoA + NAD+ <=> Acetoacetyl-CoA + NADH + H+ (R01975, EC 1.1.1.35). Catalysed by 3-hydroxyacyl-CoA dehydrogenase / enoyl-CoA hydratase / 3-hydroxybutyryl-CoA epimerase: ABWI01_12455.
* Acetoacetyl-CoA => Acetyl-CoA. 2 Acetyl-CoA <=> CoA + Acetoacetyl-CoA (R00238, EC 2.3.1.9). Catalysed by acetyl-CoA C-acetyltransferase: ABWI01_07870, ABWI01_07875, ABWI01_12040, ABWI01_12450.
